A KEGG organism pathway
Organism: Pogona vitticeps (central bearded dragon) (Eukaryotes > Animals > Reptiles > Squamata)
Derived from the reference map by orthology, which does not show that the pathway is active here.

Reactions:
- Thiamin monophosphate => Thiamine. Thiamin monophosphate + H2O <=> Thiamine + Orthophosphate (R02135, EC 3.1.3.1, 3.1.3.2). Catalysed by alkaline phosphatase: ALPL (110073181), 110090315, 110090318; low molecular weight phosphotyrosine protein phosphatase: ACP1 (110073427).
- Thiamine => Thiamin diphosphate. ATP + Thiamine <=> AMP + Thiamin diphosphate (R00619, EC 2.7.6.2). Catalysed by thiamine pyrophosphokinase: TPK1 (110090022).
- Thiamin diphosphate => Thiamin monophosphate. Thiamin diphosphate + H2O <=> Thiamin monophosphate + Orthophosphate (R00615, EC 3.6.1.15). Catalysed by nucleoside-triphosphatase: NTPCR (110075482).
- Thiamin triphosphate => Thiamin diphosphate. Thiamin triphosphate + H2O <=> Thiamin diphosphate + Orthophosphate (R00618, EC 3.6.1.28). Catalysed by thiamine-triphosphatase: THTPA (110087822).
- Thiamin diphosphate => Thiamin triphosphate. Thiamin diphosphate + ADP <=> Thiamin triphosphate + AMP (R11319, EC 2.7.4.3). Catalysed by adenylate kinase: AK1 (110078858), AK5 (110079522), AK8 (110079597), AK7 (110081348), ALKBH7 (110081756), AK2 (110082743), 110084419, AK4 (110085688).
- [Enzyme]-cysteine + L-Cysteine => [Enzyme]-S-sulfanylcysteine. [Enzyme]-cysteine + L-Cysteine <=> [Enzyme]-S-sulfanylcysteine + L-Alanine (R07460, EC 2.8.1.7). Catalysed by cysteine desulfurase: NFS1 (110073362).

This pathway is Thiamine metabolism - Pogona vitticeps (central bearded dragon).
KEGG pathway pvt00730
Class: Metabolism > Metabolism of cofactors and vitamins
